Organism: Symmachiella macrocystis. Proteins placed by automatic annotation (unreviewed entries).

Sub-pathway: dUMP from dCTP
Step 1 of 1: dCTP deaminase (dUMP-forming) (EC 3.5.4.30). Genes: dcd (CA54_05130, A0A5C6BMH3)
  dCTP + 2 H2O = dUMP + NH4(+) + diphosphate [RHEA:19205]

Pathway: dUMP biosynthesis (pyrimidine metabolism) in Symmachiella macrocystis.
